Organism: Rattus norvegicus (translated from human by orthology)
Modification: desumoylation

Substrates and sites (the sources may list a subunit or partner of the modifying enzyme):
- Akt1: Lys276 [SIGNOR; PMID 23884910]

Enzyme: Senp1